S-adenosyl-L-methionine biosynthesis in Aquisalinus flavus

Class: Amino-acid biosynthesis. Proteins placed by automatic annotation (unreviewed entries).

Sub-pathway: S-adenosyl-L-methionine from L-methionine
Step 1 of 1: methionine adenosyltransferase (EC 2.5.1.6). Genes: metK2 (GCM10011342_25970, A0A8J2V3H2)
  L-methionine + ATP + H2O = S-adenosyl-L-methionine + phosphate + diphosphate [RHEA:21080]
